L-isoleucine biosynthesis in Metarhizium brunneum

Class: Amino-acid biosynthesis. Proteins placed by automatic annotation (unreviewed entries).

Sub-pathway: 2-oxobutanoate from L-threonine
Step 1 of 1: threonine ammonia-lyase (EC 4.3.1.19). Genes: ILV1 (G6M90_00g025690, A0A7D5YXN0)
  L-threonine = 2-oxobutanoate + NH4(+) [RHEA:22108]

Sub-pathway: L-isoleucine from 2-oxobutanoate
Step 1 of 4: acetolactate synthase (EC 2.2.1.6). Genes: ILV2 (G6M90_00g110540, A0A7D5V4D6)
  2 pyruvate + H(+) = (2S)-2-acetolactate + CO2 [RHEA:25249]
Step 2 of 4: ketol-acid reductoisomerase (NADP(+)) (EC 1.1.1.86); ketol-acid reductoisomerase [NAD(P)(+)] (EC 1.1.1.383). Genes: ilv-2 (G6M90_00g076300, A0A7D5Z6K5)
  (2R)-2,3-dihydroxy-3-methylbutanoate + NADP(+) = (2S)-2-acetolactate + NADPH + H(+) [RHEA:22068]
  (2R,3R)-2,3-dihydroxy-3-methylpentanoate + NADP(+) = (S)-2-ethyl-2-hydroxy-3-oxobutanoate + NADPH + H(+) [RHEA:13493]
Step 3 of 4: dihydroxy-acid dehydratase (EC 4.2.1.9). Genes: G6M90_00g041230 (A0A7D5YRG4)
  (2R)-2,3-dihydroxy-3-methylbutanoate = 3-methyl-2-oxobutanoate + H2O [RHEA:24809]
  (2R,3R)-2,3-dihydroxy-3-methylpentanoate = (S)-3-methyl-2-oxopentanoate + H2O [RHEA:27694]
Step 3 of 4: dihydroxy-acid dehydratase (EC 4.2.1.9). Genes: G6M90_00g045470 (A0A7D5YPE6)
  (2R,3R)-2,3-dihydroxy-3-methylpentanoate = (S)-3-methyl-2-oxopentanoate + H2O [RHEA:27694]
  (2R)-2,3-dihydroxy-3-methylbutanoate = 3-methyl-2-oxobutanoate + H2O [RHEA:24809]

Not placed at a step:
Other members. Genes: ILV6 (G6M90_00g049950, A0A7D5UX65)
